# Integrated stress response (ISR) signaling pathway - Yinghuangia sp. ASG 101
KEGG pathway yia04156
Organism: Yinghuangia sp. ASG 101 (Prokaryotes > Bacteria > Actinomycetota > Yinghuangia)
Projected from a reference pathway through KEGG orthologs, so not all of it need apply to this organism.
Class: Cellular Processes > Cell growth and death

## Genes
  groL (LO772_13875): chaperonin GroEL [K04077; EC 5.6.1.7]
  groL (LO772_15375): chaperonin GroEL [K04077; EC 5.6.1.7]
  LO772_11160: tRNA-Ile [K14230]
  LO772_12750: tRNA-Met [K14230]
  LO772_12760: tRNA-Met [K14230]
  LO772_14260: tRNA-Met [K14230]
